Cellular respiration > oxidative phosphorylation > NADH dehydrogenase complex > non-core modules > component NDUFC1
Oryza sativa Kitaake, MapMan bin assignment (PLAZA 5.0)

Identifier: 2.4.1.4.6
Parent bin: Cellular respiration > oxidative phosphorylation > NADH dehydrogenase complex > non-core modules

Genes assigned to this bin (1):
- OsKitaake09g198000
